Regulon: Do010386.1 targets
Species: Dichanthelium oligosanthes
Database: PlantRegMap
Method: promoter scan with the factor's binding motif, no further support

Genes with the motif in their promoter (624):
Do027998.1, Do009637.1, Do018193.1, Do011731.1, Do014193.1, Do023550.1, Do009360.1, Do025844.1, Do008156.1, Do020486.1, Do025387.1, Do023256.1, Do026916.1, Do008868.1, Do016623.1, Do026355.1, Do017269.1, Do029510.1, Do017960.1, Do004680.1, Do017216.1, Do020458.1, Do021180.1, Do020429.1, Do016091.1,
Do010381.1, Do004620.1, Do024992.1, Do022742.1, Do019599.1, Do008133.1, Do019956.1, Do007105.1, Do029992.1, Do023121.1, Do024565.1, Do024871.1, Do005023.1, Do017067.1, Do016902.1, Do029332.1, Do015966.1, Do004457.1, Do017148.1, Do027477.1, Do018415.1, Do008184.1, Do000583.1, Do025838.1, Do009183.1,
Do012850.1, Do005033.1, Do016200.1, Do013289.1, Do013787.1, Do009256.1, Do015288.1, Do006024.1, Do008443.1, Do021744.1, Do007702.1, Do008461.1, Do010938.1, Do019757.1, Do028541.1, Do013167.1, Do015148.1, Do006905.1, Do010484.1, Do028154.1, Do005318.1, Do007963.1, Do000919.1, Do022162.1, Do021659.1,
Do004728.1, Do004232.1, Do004731.1, Do023983.1, Do028412.1, Do019677.1, Do013880.1, Do002550.1, Do024484.1, Do029750.1, Do010561.1, Do011045.1, Do012551.1, Do025588.1, Do005441.1, Do011040.1, Do005472.1, Do013442.1, Do027502.1, Do016948.1, Do016279.1, Do005505.1, Do015263.1, Do027272.1, Do009337.1,
Do019115.1, Do029572.1, Do002388.1, Do000415.1, Do014329.1, Do012707.1, Do028747.1, Do009251.1, Do005770.1, Do003296.1, Do002192.1, Do002535.1, Do001553.1, Do019529.1, Do005487.1, Do009476.1, Do020643.1, Do019977.1, Do016480.1, Do005739.1, Do016332.1, Do029702.1, Do008755.1, Do021879.1, Do028800.1,
Do016859.1, Do008940.1, Do011958.1, Do015887.1, Do020740.1, Do009140.1, Do000481.1, Do014186.1, Do021707.1, Do002163.1, Do026049.1, Do018598.1, Do027332.1, Do011911.1, Do003388.1, Do014352.1, Do007449.1, Do027139.1, Do026440.1, Do013596.1, Do001768.1, Do024689.1, Do026291.1, Do008440.1, Do010672.1,
Do009029.1, Do026850.1, Do014437.1, Do029027.1, Do007155.1, Do016928.1, Do011453.1, Do023421.1, Do007104.1, Do023116.1, Do016762.1, Do009652.1, Do018309.1, Do001233.1, Do012624.1, Do023309.1, Do002642.1, Do012734.1, Do010851.1, Do026548.1, Do021058.1, Do020610.1, Do013885.1, Do016837.1, Do003453.1,
Do001742.1, Do006216.1, Do009649.1, Do001232.1, Do021232.1, Do028475.1, Do003387.1, Do028423.1, Do023827.1, Do007020.1, Do014181.1, Do008313.1, Do006092.1, Do016312.1, Do025203.1, Do028439.1, Do027251.1, Do009732.1, Do012373.1, Do019079.1, Do015728.1, Do008101.1, Do006932.1, Do013650.1, Do005190.1,
Do024576.1, Do025162.1, Do021906.1, Do020485.1, Do004142.1, Do015554.1, Do003881.1, Do029093.1, Do021447.1, Do007495.1, Do009498.1, Do025966.1, Do027027.1, Do012320.1, Do006680.1, Do006494.1, Do016240.1, Do008452.1, Do021009.1, Do000556.1, Do007662.1, Do029283.1, Do014817.1, Do019286.1, Do019000.1,
Do012072.1, Do029585.1, Do023842.1, Do019008.1, Do008519.1, Do010014.1, Do022151.1, Do011287.1, Do027844.1, Do027925.1, Do020866.1, Do028191.1, Do004777.1, Do029153.1, Do009363.1, Do017430.1, Do015796.1, Do026328.1, Do006189.1, Do014130.1, Do019945.1, Do025490.1, Do011873.1, Do025740.1, Do021007.1,
Do025964.1, Do012607.1, Do018643.1, Do026669.1, Do008088.1, Do024567.1, Do020464.1, Do017816.1, Do014427.1, Do007381.1, Do026204.1, Do025504.1, Do022321.1, Do020159.1, Do009260.1, Do027993.1, Do011516.1, Do018698.1, Do009193.1, Do002695.1, Do015651.1, Do027355.1, Do026968.1, Do003241.1, Do027582.1,
Do003380.1, Do024500.1, Do028038.1, Do006584.1, Do025861.1, Do029222.1, Do023470.1, Do013840.1, Do009032.1, Do028061.1, Do002287.1, Do005093.1, Do023255.1, Do014479.1, Do028438.1, Do006590.1, Do000781.1, Do028384.1, Do003506.1, Do024540.1, Do010518.1, Do010412.1, Do012682.1, Do002666.1, Do024309.1,
Do029240.1, Do003256.1, Do006828.1, Do028463.1, Do028838.1, Do023973.1, Do020316.1, Do025917.1, Do025399.1, Do008034.1, Do015208.1, Do017256.1, Do025222.1, Do001150.1, Do001357.1, Do005702.1, Do003991.1, Do018586.1, Do016578.1, Do022947.1, Do011989.1, Do026477.1, Do012123.1, Do006124.1, Do005509.1,
Do023491.1, Do024242.1, Do024752.1, Do002444.1, Do028113.1, Do016709.1, Do020799.1, Do013096.1, Do028803.1, Do027948.1, Do000911.1, Do017989.1, Do021971.1, Do016197.1, Do025229.1, Do008630.1, Do004998.1, Do029560.1, Do029514.1, Do023310.1, Do022362.1, Do014087.1, Do015171.1, Do013722.1, Do013166.1,
Do004678.1, Do006806.1, Do017973.1, Do027872.1, Do000140.1, Do021265.1, Do023177.1, Do030058.1, Do024794.1, Do026030.1, Do002418.1, Do012733.1, Do015881.1, Do016461.1, Do019723.1, Do001671.1, Do004684.1, Do027986.1, Do023373.1, Do011410.1, Do020371.1, Do010111.1, Do004104.1, Do023774.1, Do027174.1,
Do004983.1, Do009164.1, Do012285.1, Do025552.1, Do006967.1, Do020451.1, Do009571.1, Do002413.1, Do016086.1, Do015783.1, Do027805.1, Do029429.1, Do015738.1, Do016171.1, Do015527.1, Do029696.1, Do023979.1, Do009501.1, Do017373.1, Do012593.1, Do027873.1, Do028083.1, Do005437.1, Do007048.1, Do013318.1,
Do013896.1, Do009409.1, Do023366.1, Do026527.1, Do012443.1, Do000929.1, Do029644.1, Do014530.1, Do017425.1, Do009964.1, Do029270.1, Do015279.1, Do013512.1, Do010598.1, Do003875.1, Do028599.1, Do007839.1, Do015209.1, Do010368.1, Do028764.1, Do018945.1, Do029649.1, Do004367.1, Do010088.1, Do023746.1,
Do003560.1, Do009929.1, Do001816.1, Do024610.1, Do009848.1, Do024858.1, Do008888.1, Do002446.1, Do006148.1, Do024749.1, Do003051.1, Do023315.1, Do012314.1, Do007860.1, Do015610.1, Do007991.1, Do022978.1, Do009616.1, Do016730.1, Do011275.1, Do017988.1, Do015093.1, Do004442.1, Do014201.1, Do026609.1,
Do026821.1, Do015123.1, Do014252.1, Do027973.1, Do002536.1, Do025660.1, Do012086.1, Do003006.1, Do026173.1, Do024865.1, Do017723.1, Do023931.1, Do012626.1, Do020402.1, Do006632.1, Do021709.1, Do002781.1, Do018543.1, Do009930.1, Do012841.1, Do008679.1, Do019725.1, Do002526.1, Do001861.1, Do007270.1,
Do013018.1, Do005592.1, Do019985.1, Do011408.1, Do026869.1, Do000417.1, Do009404.1, Do010399.1, Do026085.1, Do011419.1, Do029042.1, Do006472.1, Do024138.1, Do014338.1, Do011190.1, Do026516.1, Do024372.1, Do015007.1, Do001771.1, Do019501.1, Do026546.1, Do007097.1, Do027213.1, Do001942.1, Do009771.1,
Do020934.1, Do026562.1, Do029289.1, Do024501.1, Do028188.1, Do018479.1, Do026381.1, Do010677.1, Do001053.1, Do006458.1, Do003679.1, Do002204.1, Do005634.1, Do004153.1, Do005675.1, Do026068.1, Do010582.1, Do011058.1, Do024659.1, Do023468.1, Do027122.1, Do008196.1, Do028399.1, Do009116.1, Do025989.1,
Do029832.1, Do018779.1, Do023211.1, Do014520.1, Do004959.1, Do026450.1, Do002235.1, Do000010.1, Do007653.1, Do018503.1, Do022698.1, Do029014.1, Do003707.1, Do013770.1, Do017811.1, Do014796.1, Do018941.1, Do016573.1, Do006194.1, Do002845.1, Do008328.1, Do008481.1, Do000132.1, Do016840.1, Do021139.1,
Do008869.1, Do000217.1, Do029073.1, Do022139.1, Do014191.1, Do019055.1, Do023429.1, Do014635.1, Do005538.1, Do011343.1, Do004016.1, Do008306.1, Do010636.1, Do009155.1, Do026515.1, Do021080.1, Do028665.1, Do011591.1, Do011981.1, Do023887.1, Do016139.1, Do023222.1, Do018412.1, Do026886.1, Do024153.1,
Do005271.1, Do006090.1, Do028398.1, Do015109.1, Do017699.1, Do024215.1, Do023548.1, Do026949.1, Do018450.1, Do005068.1, Do028684.1, Do009684.1, Do009372.1, Do010312.1, Do009532.1, Do023414.1, Do014384.1, Do008649.1, Do026735.1, Do017306.1, Do004209.1, Do016361.1, Do022807.1, Do017987.1, Do005787.1,
Do001428.1, Do004267.1, Do007829.1, Do028218.1, Do010256.1, Do010962.1, Do013601.1, Do017274.1, Do024970.1, Do009330.1, Do022080.1, Do017376.1, Do027419.1, Do008187.1, Do018475.1, Do026169.1, Do014006.1, Do001415.1, Do004481.1, Do022521.1, Do027062.1, Do020006.1, Do000348.1, Do003391.1
